Ether lipid biosynthesis in Hippolais icterina

Class: Glycerolipid metabolism. Proteins placed by automatic annotation (unreviewed entries).

Member: alkylglycerone-phosphate synthase (EC 2.5.1.26). Genes: Agps_1 (HIPICT_R09383, A0A7L2LXY6), Agps_2 (HIPICT_R09384, A0A7L2LYL7), Agps_0 (HIPICT_R09382, A0A7L2LYS2)
  a long chain fatty alcohol + a 1-acylglycerone 3-phosphate = a 1-O-alkylglycerone 3-phosphate + a long-chain fatty acid + H(+) [RHEA:36171]
